Fatty acid biosynthesis in Runella slithyformis DSM 19594

Class: Lipid metabolism. Proteins placed by automatic annotation (unreviewed entries).

Member: beta-ketoacyl-[acyl-carrier-protein] synthase III (EC 2.3.1.180). Genes: fabH (Runsl_2687, A0A7U3ZKY1), fabH (Runsl_3786, A0A7U4E7G1)
  malonyl-[ACP] + acetyl-CoA + H(+) = 3-oxobutanoyl-[ACP] + CO2 + CoA [RHEA:12080]
Member: 3-oxoacyl-[acyl-carrier-protein] reductase (EC 1.1.1.100). Genes: Runsl_2235 (A0A7U3ZK04), Runsl_4184 (A0A7U3ZNT4)
  a (3R)-hydroxyacyl-[ACP] + NADP(+) = a 3-oxoacyl-[ACP] + NADPH + H(+) [RHEA:17397]
Member: beta-ketoacyl-[acyl-carrier-protein] synthase I (EC 2.3.1.41); beta-ketoacyl-[acyl-carrier-protein] synthase II (EC 2.3.1.179). Genes: Runsl_0725 (A0A7U3ZH83)
  a fatty acyl-[ACP] + malonyl-[ACP] + H(+) = a 3-oxoacyl-[ACP] + holo-[ACP] + CO2 [RHEA:22836]
  (9Z)-hexadecenoyl-[ACP] + malonyl-[ACP] + H(+) = 3-oxo-(11Z)-octadecenoyl-[ACP] + holo-[ACP] + CO2 [RHEA:55040]
Other members. Genes: acpP (Runsl_0724, A0A7U3ZH97), Runsl_2685 (A0A7U3ZKW2)
